Pathway: O-Antigen nucleotide sugar biosynthesis - Thermoanaerobacter wiegelii
KEGG pathway twi00541
Organism: Thermoanaerobacter wiegelii (Prokaryotes > Bacteria > Clostridia > Thermoanaerobacter)
Derived from the reference map by orthology, which does not show that the pathway is active here.
Class: Metabolism > Glycan biosynthesis and metabolism

[dTDP-L-Rha biosynthesis, Glc-1P => dTDP-L-Rha (module M00793, complete in this genome)]
1. D-Glucose 1-phosphate => dTDP-glucose. dTTP + D-Glucose 1-phosphate <=> Diphosphate + dTDP-glucose (R02328, EC 2.7.7.24). Catalysed by glucose-1-phosphate thymidylyltransferase: Thewi_0787.
2. dTDP-glucose => dTDP-4-oxo-6-deoxy-D-glucose. dTDP-glucose <=> dTDP-4-oxo-6-deoxy-D-glucose + H2O (R06513, EC 4.2.1.46). Catalysed by dTDP-glucose 4,6-dehydratase: Thewi_0786.
3. dTDP-4-oxo-6-deoxy-D-glucose <=> dTDP-4-dehydro-beta-L-rhamnose (R06514, EC 5.1.3.13). Catalysed by dTDP-4-dehydrorhamnose 3,5-epimerase: Thewi_0789.
4. dTDP-4-dehydro-beta-L-rhamnose => dTDP-L-rhamnose. dTDP-L-rhamnose + NADP+ <=> dTDP-4-dehydro-beta-L-rhamnose + NADPH + H+ (R02777, EC 1.1.1.133). Catalysed by dTDP-4-dehydrorhamnose reductase: Thewi_0788.

[Further reactions]
- UDP-glucose => UDP-glucuronate. UDP-glucose + H2O + 2 NAD+ <=> UDP-glucuronate + 2 NADH + 2 H+ (R00286, EC 1.1.1.22). Catalysed by UDPglucose 6-dehydrogenase: Thewi_0771.
- Sedoheptulose 7-phosphate <=> D-glycero-beta-D-manno-Heptose 7-phosphate (R05645, EC 5.3.1.28). Catalysed by D-sedoheptulose 7-phosphate isomerase: Thewi_0300.
- Sedoheptulose 7-phosphate <=> D-glycero-alpha-D-manno-Heptose 7-phosphate (R09769, EC 5.3.1.28). Catalysed by D-sedoheptulose 7-phosphate isomerase: Thewi_0300.
- UDP-N-acetyl-alpha-D-glucosamine <=> UDP-N-acetyl-D-mannosamine (R00420, EC 5.1.3.14). Catalysed by UDP-N-acetylglucosamine 2-epimerase (non-hydrolysing): Thewi_0161.
- D-Mannose 1-phosphate <=> GDP-mannose. GTP + D-Mannose 1-phosphate <=> Diphosphate + GDP-mannose (R00885, EC 2.7.7.13). Catalysed by mannose-1-phosphate guanylyltransferase: Thewi_0077; mannose-1-phosphate guanylyltransferase: Thewi_0790; mannose-1-phosphate guanylyltransferase / phosphomannomutase: Thewi_2021.
- D-Glucose 1-phosphate <=> UDP-glucose. UTP + D-Glucose 1-phosphate <=> Diphosphate + UDP-glucose (R00289, EC 2.7.7.9). Catalysed by UTP--glucose-1-phosphate uridylyltransferase: Thewi_0860.
- N-Acetyl-alpha-D-glucosamine 1-phosphate => UDP-N-acetyl-alpha-D-glucosamine. UTP + N-Acetyl-alpha-D-glucosamine 1-phosphate <=> Diphosphate + UDP-N-acetyl-alpha-D-glucosamine (R00416, EC 2.7.7.23). Catalysed by bifunctional UDP-N-acetylglucosamine pyrophosphorylase / glucosamine-1-phosphate N-acetyltransferase: Thewi_2578.

[Modules complete in this genome]
- dTDP-L-Rha biosynthesis, Glc-1P => dTDP-L-Rha (M00793)
